NFYB
Organism: Homo sapiens
Evidence: text mining, prediction, high-throughput screens or automatic expansion of pathway diagrams; not curated as such by hand
Identifier: P25208
Protein name: Nuclear transcription factor Y subunit beta

Text-mined or predicted regulation:
Transcription factors without a cited paper, each regulates transcription of NFYB: CEBPA [RegNetwork, TRED, DoRothEA confidence D]; CTCF, E2F4, EGR1, ETS1, FOS, GATA2, GATA3, STAT1, TFAP2C [PAZAR, DoRothEA confidence D]; EP300 [ENCODE-proximal]; ZFX [ReMap, DoRothEA confidence D]